1,4-dihydroxy-2-naphthoate biosynthesis in Hymenobacter sedentarius

Class: Quinol/quinone metabolism. Proteins placed by automatic annotation (unreviewed entries).

Sub-pathway: 1,4-dihydroxy-2-naphthoate from chorismate
Step 2 of 7: 2-succinyl-5-enolpyruvyl-6-hydroxy-3-cyclohexene-1-carboxylic-acid synthase (EC 2.2.1.9). Genes: menD (AUC43_11890, A0A0U4AQA8)
  isochorismate + 2-oxoglutarate + H(+) = 5-enolpyruvoyl-6-hydroxy-2-succinyl-cyclohex-3-ene-1-carboxylate + CO2 [RHEA:25593]
Step 6 of 7: 1,4-dihydroxy-2-naphthoyl-CoA synthase (EC 4.1.3.36). Genes: menB (AUC43_11885, A0A0U3JZF0)
  2-succinylbenzoyl-CoA + H(+) = 1,4-dihydroxy-2-naphthoyl-CoA + H2O [RHEA:26562]
